Fructose and mannose metabolism - Isoalcanivorax pacificus
KEGG pathway apac00051
Organism: Isoalcanivorax pacificus (Prokaryotes > Bacteria > other Gammaproteobacteria > Isoalcanivorax)
The steps and any description are KEGG's general ones. This genome's genes are matched to them by orthology.
Class: Metabolism > Carbohydrate metabolism

[Reactions]
  D-Mannose 6-phosphate <=> D-Mannose 1-phosphate (R01818, EC 5.4.2.8). Catalysed by phosphomannomutase / phosphoglucomutase: S7S_00400, S7S_10425.
  D-Fructose 6-phosphate => D-Fructose 1,6-bisphosphate. ATP + D-Fructose 6-phosphate <=> ADP + D-Fructose 1,6-bisphosphate (R00756, EC 2.7.1.11). Catalysed by ATP-dependent phosphofructokinase / diphosphate-dependent phosphofructokinase: S7S_13875.
  D-Fructose 6-phosphate <=> D-Fructose 1,6-bisphosphate. Diphosphate + D-Fructose 6-phosphate <=> Orthophosphate + D-Fructose 1,6-bisphosphate (R00764, EC 2.7.1.90). Catalysed by ATP-dependent phosphofructokinase / diphosphate-dependent phosphofructokinase: S7S_13875.
  D-Fructose 1,6-bisphosphate <=> D-Glyceraldehyde 3-phosphate. D-Fructose 1,6-bisphosphate <=> Glycerone phosphate + D-Glyceraldehyde 3-phosphate (R01068, EC 4.1.2.13). Catalysed by fructose-bisphosphate aldolase, class II: S7S_00860.
  D-Glyceraldehyde 3-phosphate <=> Glycerone phosphate (R01015, EC 5.3.1.1). Catalysed by triosephosphate isomerase (TIM): S7S_16510.
  D-Fructose 1-phosphate <=> Glycerone phosphate + D-Glyceraldehyde (R02568, EC 4.1.2.13). Catalysed by fructose-bisphosphate aldolase, class II: S7S_00860.
